Purine nucleoside salvage in Gordonia neofelifaecis NRRL B-59395

Class: Purine metabolism. Proteins placed by automatic annotation (unreviewed entries).

Member: purine-nucleoside phosphorylase (EC 2.4.2.1). Genes: SCNU_03437 (F1YFZ5)
  a purine 2'-deoxy-D-ribonucleoside + phosphate = a purine nucleobase + 2-deoxy-alpha-D-ribose 1-phosphate [RHEA:36431]
